Organism: Zobellella denitrificans. Proteins placed by automatic annotation (unreviewed entries).

Sub-pathway: 5-aminolevulinate from L-glutamyl-tRNA(Glu)
Step 1 of 2: glutamyl-tRNA reductase (EC 1.2.1.70). Genes: hemA (AN401_13495, A0A291HRQ1)
  (S)-4-amino-5-oxopentanoate + tRNA(Glu) + NADP(+) = L-glutamyl-tRNA(Glu) + NADPH + H(+) [RHEA:12344]
Step 2 of 2: glutamate-1-semialdehyde 2,1-aminomutase (EC 5.4.3.8). Genes: hemL (AN401_01420, A0A291HKH9)
  (S)-4-amino-5-oxopentanoate = 5-aminolevulinate [RHEA:14265]

Sub-pathway: coproporphyrinogen-III from 5-aminolevulinate
Step 1 of 4: porphobilinogen synthase (EC 4.2.1.24). Genes: AN401_17600 (A0A231N0E0)
  2 5-aminolevulinate = porphobilinogen + 2 H2O + H(+) [RHEA:24064]
Step 2 of 4: hydroxymethylbilane synthase (EC 2.5.1.61). Genes: hemC (AN401_18830, A0A231MZC3)
  4 porphobilinogen + H2O = hydroxymethylbilane + 4 NH4(+) [RHEA:13185]
Step 3 of 4: uroporphyrinogen-III synthase (EC 4.2.1.75). Genes: AN401_18835 (A0A291HU59)
  hydroxymethylbilane = uroporphyrinogen III + H2O [RHEA:18965]
Step 4 of 4: uroporphyrinogen decarboxylase (EC 4.1.1.37). Genes: hemE (AN401_03275, A0A291HL96)
  uroporphyrinogen III + 4 H(+) = coproporphyrinogen III + 4 CO2 [RHEA:19865]

Sub-pathway: protoporphyrinogen-IX from coproporphyrinogen-III (AdoMet route)
Step 1 of 1: coproporphyrinogen dehydrogenase (EC 1.3.98.3). Genes: AN401_18655 (A0A291HU77)
  coproporphyrinogen III + 2 S-adenosyl-L-methionine = protoporphyrinogen IX + 2 5'-deoxyadenosine + 2 L-methionine + 2 CO2 [RHEA:15425]

Sub-pathway: protoporphyrinogen-IX from coproporphyrinogen-III (O2 route)
Step 1 of 1: coproporphyrinogen oxidase (EC 1.3.3.3). Genes: hemF (AN401_16675, A0A291HSZ8)
  coproporphyrinogen III + O2 + 2 H(+) = protoporphyrinogen IX + 2 CO2 + 2 H2O [RHEA:18257]

Sub-pathway: protoporphyrin-IX from protoporphyrinogen-IX
Step 1 of 1: protoporphyrinogen IX dehydrogenase (quinone) (EC 1.3.5.3). Genes: hemG (AN401_00100, A0A231N2N8)
  protoporphyrinogen IX + 3 a ubiquinone = protoporphyrin IX + 3 a ubiquinol [RHEA:63936]
  protoporphyrinogen IX + 3 a quinone = protoporphyrin IX + 3 a quinol [RHEA:65032]
  protoporphyrinogen IX + 3 a menaquinone = protoporphyrin IX + 3 a menaquinol [RHEA:27409]

Pathway: protoporphyrin-IX biosynthesis (porphyrin-containing compound metabolism) in Zobellella denitrificans.
